Siroheme biosynthesis in Pseudoteredinibacter isoporae

Class: Porphyrin-containing compound metabolism. Proteins placed by automatic annotation (unreviewed entries).

Sub-pathway: precorrin-2 from uroporphyrinogen III
Step 1 of 1: uroporphyrinogen-III C-methyltransferase (EC 2.1.1.107); precorrin-2 dehydrogenase (EC 1.3.1.76); sirohydrochlorin ferrochelatase (EC 4.99.1.4). Genes: cysG (HNR48_001877, A0A7X0JSS9)
  uroporphyrinogen III + 2 S-adenosyl-L-methionine = precorrin-2 + 2 S-adenosyl-L-homocysteine + H(+) [RHEA:32459]
  precorrin-2 + NAD(+) = sirohydrochlorin + NADH + 2 H(+) [RHEA:15613]
  siroheme + 2 H(+) = sirohydrochlorin + Fe(2+) [RHEA:24360]

Not placed at a step:
Other members. Genes: HNR48_000089 (A0A7X0MTR5)
